Glyoxylate cycle in Azospirillum griseum

Class: Carbohydrate metabolism. Proteins placed by automatic annotation (unreviewed entries).

Sub-pathway: (S)-malate from isocitrate
Step 2 of 2: malate synthase (EC 2.3.3.9). Genes: glcB (EJ903_19320, A0A3S0K1T2)
  glyoxylate + acetyl-CoA + H2O = (S)-malate + CoA + H(+) [RHEA:18181]
